One subsystem of iPN730 (YeastsModels), a genome-scale metabolic model of Lachancea kluyveri: 7 reactions and 46 genes.
The model file names no subsystems; reactions are grouped by the subsystem or pathway that their identifiers have in BiGG, VMH, KEGG or MetaCyc, so a group may be only a fragment of its pathway.

1. cytochrome c oxidase mitochondrial
   4 Cytochrome c2 plus [mitochondria] + 6 H plus [mitochondria] + O2 [mitochondria] => 4 Cytochrome c3 plus [mitochondria] + 2 H2O [mitochondria] + 6 H plus [cytosol]
   Genes: PCCGCIGL_06886 or PCCGCIGL_03795 or PCCGCIGL_02655 or PCCGCIGL_08201 or PCCGCIGL_06142 or PCCGCIGL_03244 or PCCGCIGL_06887 or PCCGCIGL_08195 or PCCGCIGL_04019

2. ubiquinol 6 cytochrome c reductase
   2 Cytochrome c3 plus [mitochondria] + 1.5 H plus [mitochondria] + Ubiquinol_6 [mitochondria] => 2 Cytochrome c2 plus [mitochondria] + 1.5 H plus [cytosol] + Ubiquinone_6 [mitochondria]
   Genes: PCCGCIGL_03244 or PCCGCIGL_08272 or PCCGCIGL_01922 or PCCGCIGL_05537 or PCCGCIGL_05425 or PCCGCIGL_03211 or PCCGCIGL_01614 or PCCGCIGL_05359

3. ATP synthase mitochondrial, EC 3.6.3.14
   ADP [mitochondria] + 3 H plus [cytosol] + Phosphate [mitochondria] => ATP [mitochondria] + H2O [mitochondria] + 2 H plus [mitochondria]
   Genes: PCCGCIGL_05253 or PCCGCIGL_00481 or PCCGCIGL_05662 or PCCGCIGL_07295 or PCCGCIGL_06667 or PCCGCIGL_03536 or PCCGCIGL_05374 or PCCGCIGL_05052 or PCCGCIGL_06090 or PCCGCIGL_02362 or PCCGCIGL_07902 or PCCGCIGL_02281 or PCCGCIGL_06597 or PCCGCIGL_06000 or PCCGCIGL_02780

4. NADH dehydrogenase cytosolicmitochondrial, EC 1.6.99.3
   H plus [cytosol] + NADH [cytosol] + Ubiquinone_6 [mitochondria] => NAD [cytosol] + Ubiquinol_6 [mitochondria]
   Genes: PCCGCIGL_03841

5. ATP synthase vacuole, EC 3.6.3.14
   ADP [vacuole] + 3 H plus [cytosol] + Phosphate [vacuole] => ATP [vacuole] + H2O [vacuole] + 2 H plus [vacuole]
   Genes: PCCGCIGL_07036 or PCCGCIGL_01384 or PCCGCIGL_06636 or PCCGCIGL_03223 or PCCGCIGL_01272 or PCCGCIGL_06109 or PCCGCIGL_05059 or PCCGCIGL_05282 or PCCGCIGL_07930 or PCCGCIGL_00203 or PCCGCIGL_06573 or PCCGCIGL_06155 or PCCGCIGL_05758

6. ATP synthase Golgi Apparatus, EC 3.6.3.14
   ADP [Golgi_Apparatus] + 3 H plus [cytosol] + Phosphate [Golgi_Apparatus] => ATP [Golgi_Apparatus] + H2O [Golgi_Apparatus] + 2 H plus [Golgi_Apparatus]
   Genes: PCCGCIGL_01384 or PCCGCIGL_06636 or PCCGCIGL_03223 or PCCGCIGL_01476 or PCCGCIGL_01272 or PCCGCIGL_06109 or PCCGCIGL_05059 or PCCGCIGL_05282 or PCCGCIGL_07930 or PCCGCIGL_00203 or PCCGCIGL_06573 or PCCGCIGL_06155 or PCCGCIGL_05758

7. formate dehydrogenase cytosolicmitochondrial, EC 1.2.2.1
   Formate [cytosol] + H plus [cytosol] + Ubiquinone_6 [mitochondria] => CO2 [cytosol] + Ubiquinol_6 [mitochondria]

Subsystem: Oxidative Phosphorylation